Histidine metabolism in Streptococcus caballi DSM 19004
Subsystem of EMBL GEMs Streptococcus caballi DSM 19004, a genome-scale metabolic model of Streptococcus caballi DSM 19004. It holds 10 reactions and 11 genes.
The model file names no subsystems; reactions are grouped by the subsystem or pathway that their identifiers have in BiGG, VMH, KEGG or MetaCyc, so a group may be only a fragment of its pathway.

reaction | equation | compartment | EC | gene rule | PMID
Phosphoribosylpyrophosphate synthetase | ATP + Alpha-D-Ribose 5-phosphate ⇌ AMP + H+ + 5-Phospho-alpha-D-ribose 1-diphosphate | cytosol | 2.7.6.1 | WP_018365043.1 | -
ATP phosphoribosyltransferase | ATP + 5-Phospho-alpha-D-ribose 1-diphosphate → Diphosphate + 1-(5-Phosphoribosyl)-ATP | cytosol | 2.4.2.17 | WP_018363566.1 | -
Phosphoribosyl-ATP pyrophosphatase | H2O + 1-(5-Phosphoribosyl)-ATP → H+ + Diphosphate + 1-(5-Phosphoribosyl)-AMP | cytosol | 3.6.1.31 | WP_018363556.1 | -
Phosphoribosyl-AMP cyclohydrolase | H2O + 1-(5-Phosphoribosyl)-AMP → 1-(5-Phosphoribosyl)-5-[(5-phosphoribosylamino)methylideneamino]imidazole-4-carboxamide | cytosol | 3.5.4.19 | WP_018363558.1 | -
1-(5-phosphoribosyl)-5-[(5-phosphoribosylamino)methylideneamino)imidazole-4-carboxamide isomerase | 1-(5-Phosphoribosyl)-5-[(5-phosphoribosylamino)methylideneamino]imidazole-4-carboxamide ⇌ 5-[(5-phospho-1-deoxyribulos-1-ylamino)methylideneamino]-1-(5-phosphoribosyl)imidazole-4-carboxamide | cytosol | 5.3.1.16 | WP_018363560.1 | -
Imidazole-glycerol-3-phosphate synthase | L-Glutamine + 5-[(5-phospho-1-deoxyribulos-1-ylamino)methylideneamino]-1-(5-phosphoribosyl)imidazole-4-carboxamide → 5-Amino-1-(5-Phospho-D-ribosyl)imidazole-4-carboxamide + D-erythro-1-(Imidazol-4-yl)glycerol 3-phosphate + L-Glutamate + H+ | cytosol | 4.1.3.- | WP_018363559.1 or (WP_018363559.1 and WP_018363561.1) | -
Imidazoleglycerol-phosphate dehydratase | D-erythro-1-(Imidazol-4-yl)glycerol 3-phosphate → H2O + 3-(Imidazol-4-yl)-2-oxopropyl phosphate | cytosol | 4.2.1.19 | WP_018363562.1 | -
Histidinol-phosphate transaminase | L-Glutamate + 3-(Imidazol-4-yl)-2-oxopropyl phosphate → 2-Oxoglutarate + L-Histidinol phosphate | cytosol | 2.6.1.9 | WP_018363568.1 | -
Histidinol-phosphatase | H2O + L-Histidinol phosphate → L-Histidinol + Phosphate | cytosol | 3.1.3.15 | WP_018363458.1 | -
Histidinol dehydrogenase | H2O + L-Histidinol + 2 Nicotinamide adenine dinucleotide → 3 H+ + L-Histidine + 2 Nicotinamide adenine dinucleotide - reduced | cytosol | 1.1.1.23 | WP_018363565.1 | -